A KEGG organism pathway
Organism: Echinops telfairi (small Madagascar hedgehog) (Eukaryotes > Animals > Mammals > other Eutheria)
Genes are placed on KEGG's reference pathway by orthology. The organism may not use every step.

## Interactions and regulation (reference wiring, genes placed by orthology)
- Key: -> activation, -| inhibition, => induced expression, =| repressed expression, --- binding, -+- dissociation, ..> indirect effect, -/- lost interaction, ... state change.
- ADIPOQ ..> SLC2A4
- INS -> INSR
- INSR -> IRS1; IRS1/IRS2/IRS4
- INSR ..> MAPK3/MAPK1
- IRS1/IRS2/IRS4 -> PIK3CD group (PIK3CD, PIK3CA, PIK3CB, PIK3R1, PIK3R2, 101657368 [PIK3R1_2_3])
- PIK3CD group ..> SLC2A4; MTOR; PRKCZ
- PRKCZ -| IRS1/IRS2/IRS4 (phosphorylation)
- MTOR -| IRS1/IRS2/IRS4 (phosphorylation)
- IRS1 -> PIK3CD group
- MAPK3/MAPK1 ..> IRS1/IRS2/IRS4
- TNF ..> IKBKB; MAPK8/MAPK9/MAPK10; MTOR
- MAPK8/MAPK9/MAPK10 -| IRS1/IRS2/IRS4 (phosphorylation)
- MAPK8/MAPK9/MAPK10 is linked to Fatty acid (relation type not given)
- IKBKB -| IRS1/IRS2/IRS4 (phosphorylation)
- IKBKB is linked to Fatty acid (relation type not given)
- SOCS1 group (SOCS1, SOCS2, SOCS3, SOCS4) -| IRS1/IRS2/IRS4; INSR
- PRKCE/PRKCD -| IRS1/IRS2/IRS4 (phosphorylation)
- PRKCE/PRKCD is linked to D-Glucose (relation type not given)
- PDX1 => INS
- ABCC8 is linked to ATP (relation type not given)
- ABCC8 ..> CACNA1A group (CACNA1A, CACNA1B, CACNA1C, CACNA1D, CACNA1E, CACNA1G)
- CACNA1A group is linked to INS via Calcium cation
- KCNJ11 is linked to ATP and Potassium cation (relation type not given)
- KCNJ11 ..> CACNA1A group
- SLC2A2 is linked to D-Glucose (relation type not given)
- HK2 group (HK2, HK3, HK1, 101659816 [HK], 101660130 [HK], 101638924 [GCK]) is linked to D-Glucose (relation type not given)
- HK2 group ..> PKM/PKLR
- PKM/PKLR is linked to Pyruvate (relation type not given)

## Genes
- HK2 (101639852): hexokinase-2 [K00844; EC 2.7.1.1]
- HK3 (101659363): hexokinase-3 [K00844; EC 2.7.1.1]
- 101659816: hexokinase HKDC1 [K00844; EC 2.7.1.1]
- HK1 (101660028): hexokinase-1 [K00844; EC 2.7.1.1]
- 101660130: hexokinase HKDC1-like [K00844; EC 2.7.1.1]
- PKM (101656931): pyruvate kinase PKM [K00873; EC 2.7.1.40]
- PIK3CD (101640675): phosphatidylinositol 4,5-bisphosphate 3-kinase catalytic subunit delta isoform [K00922; EC 2.7.1.153]
- PIK3CA (101641853): phosphatidylinositol 4,5-bisphosphate 3-kinase catalytic subunit alpha isoform [K00922; EC 2.7.1.153]
- PIK3CB (101654217): phosphatidylinositol 4,5-bisphosphate 3-kinase catalytic subunit beta isoform [K00922; EC 2.7.1.153]
- PIK3R1 (101655654): phosphatidylinositol 3-kinase regulatory subunit alpha isoform X1 [K02649]
- 101657368: phosphoinositide-3-kinase regulatory subunit alpha/beta/delta [K02649]
- PIK3R2 (101659995): phosphatidylinositol 3-kinase regulatory subunit beta [K02649]
- TNF (101654642): tumor necrosis factor [K03156]
- CACNA1A (101655311): voltage-dependent P/Q-type calcium channel subunit alpha-1A [K04344]
- MAPK3 (101648971): mitogen-activated protein kinase 3 [K04371; EC 2.7.11.24]
- MAPK1 (101661786): mitogen-activated protein kinase 1 [K04371; EC 2.7.11.24]
- MAPK8 (101645489): mitogen-activated protein kinase 8 isoform X1 [K04440; EC 2.7.11.24]
- MAPK9 (101653598): mitogen-activated protein kinase 9 isoform X1 [K04440; EC 2.7.11.24]
- MAPK10 (101654493): mitogen-activated protein kinase 10 isoform X1 [K04440; EC 2.7.11.24]
- INS (101641705): insulin [K04526]
- INSR (101657077): insulin receptor [K04527; EC 2.7.10.1]
- SOCS1 (101650439): suppressor of cytokine signaling 1 [K04694]
- SOCS2 (101659183): suppressor of cytokine signaling 2 [K04695]
- SOCS3 (101653170): suppressor of cytokine signaling 3 [K04696]
- SOCS4 (101656743): suppressor of cytokine signaling 4 [K04697]
- CACNA1B (101659681): voltage-dependent N-type calcium channel subunit alpha-1B [K04849]
- CACNA1C (101656925): voltage-dependent L-type calcium channel subunit alpha-1C [K04850]
- CACNA1D (101651425): voltage-dependent L-type calcium channel subunit alpha-1D isoform X1 [K04851]
- CACNA1E (101654417): voltage-dependent R-type calcium channel subunit alpha-1E [K04852]
- CACNA1G (101659216): voltage-dependent T-type calcium channel subunit alpha-1G isoform X1 [K04854]
- KCNJ11 (101663233): potassium inwardly-rectifying channel subfamily J member 11 [K05004]
- ABCC8 (101655157): ATP-binding cassette subfamily C (CFTR/MRP) member 8 [K05032]
- PRKCD (101650810): protein kinase C delta type [K06068; EC 2.7.11.13]
- IRS2 (101640484): insulin receptor substrate 2 [K07187]
- SLC2A4 (101659665): solute carrier family 2, facilitated glucose transporter member 4 [K07191]
- MTOR (101664135): serine/threonine-protein kinase mTOR isoform X1 [K07203; EC 2.7.11.1]
- IKBKB (101657011): inhibitor of nuclear factor kappa-B kinase subunit beta [K07209; EC 2.7.11.10]
- ADIPOQ (101642090): adiponectin [K07296]
- SLC2A2 (101656481): solute carrier family 2, facilitated glucose transporter member 2 [K07593]
- PDX1 (101658620): pancreas/duodenum homeobox protein 1 [K07594]
- PKLR (101638962): pyruvate kinase PKLR [K12406; EC 2.7.1.40]
- 101638924: hexokinase-4 [K12407; EC 2.7.1.2]
- IRS1 (101650216): insulin receptor substrate 1 [K16172]
- IRS4 (101652949): insulin receptor substrate 4 [K17446]
- PRKCE (101645703): protein kinase C epsilon type isoform X1 [K18050; EC 2.7.11.13]
- PRKCZ (101661315): protein kinase C zeta type [K18952; EC 2.7.11.13]

The pathway described above: Type II diabetes mellitus - Echinops telfairi (small Madagascar hedgehog)
KEGG pathway etf04930
Class: Human Diseases > Endocrine and metabolic disease

Insulin resistance is strongly associated with type II diabetes. "Diabetogenic" factors including FFA, TNFalpha and cellular stress induce insulin resistance through inhibition of IRS1 functions. Serine/threonine phosphorylation, interaction with SOCS, regulation of the expression, modification of the cellular localization, and degradation represent the molecular mechanisms stimulated by them. Various kinases (ERK, JNK, IKKbeta, PKCzeta, PKCtheta and mTOR) are involved in this process. The development of type II diabetes requires impaired beta-cell function. Chronic hyperglycemia has been shown to induce multiple defects in beta-cells. Hyperglycemia has been proposed to lead to large amounts of reactive oxygen species (ROS) in beta-cells, with subsequent damage to cellular components including PDX-1. Loss of PDX-1, a critical regulator of insulin promoter activity, has also been proposed as an important mechanism leading to beta-cell dysfunction. Although there is little doubt as to the importance of genetic factors in type II diabetes, genetic analysis is difficult due to complex interaction among multiple susceptibility genes and between genetic and environmental factors. Genetic studies have therefore given very diverse results. Kir6.2 and IRS are two of the candidate genes. It is known that Kir6.2 and IRS play central roles in insulin secretion and insulin signal transmission, respectively.
